Pathway: Insulin signaling pathway - Arvicola amphibius (Eurasian water vole)
KEGG pathway aamp04910
Organism: Arvicola amphibius (Eurasian water vole) (Eukaryotes > Animals > Mammals > Rodents)
Genes are placed on KEGG's reference pathway by orthology. The organism may not use every step.
Class: Organismal Systems > Endocrine system

Insulin binding to its receptor results in the tyrosine phosphorylation of insulin receptor substrates (IRS) by the insulin receptor tyrosine kinase (INSR). This allows association of IRSs with the regulatory subunit of phosphoinositide 3-kinase (PI3K). PI3K activates 3-phosphoinositide-dependent protein kinase 1 (PDK1), which activates Akt, a serine kinase. Akt in turn deactivates glycogen synthase kinase 3 (GSK-3), leading to activation of glycogen synthase (GYS) and thus glycogen synthesis. Activation of Akt also results in the translocation of GLUT4 vesicles from their intracellular pool to the plasma membrane, where they allow uptake of glucose into the cell. Akt also leads to mTOR-mediated activation of protein synthesis by eIF4 and p70S6K. The translocation of GLUT4 protein is also elicited through the CAP/Cbl/TC10 pathway, once Cbl is phosphorylated by INSR. Other signal transduction proteins interact with IRS including GRB2. GRB2 is part of the cascade including SOS, RAS, RAF and MEK that leads to activation of mitogen-activated protein kinase (MAPK) and mitogenic responses in the form of gene transcription. SHC is another substrate of INSR. When tyrosine phosphorylated, SHC associates with GRB2 and can thus activate the RAS/MAPK pathway independently of IRS-1.

[Interactions and regulation (reference wiring, genes placed by orthology)]
* Sorbs1 binds Flot1/Flot2.
* Rapgef1 binds Cbl/Cblb.
* Rapgef1 activates Rhoq.
* Crk/Crkl activates Rhoq.
* Exoc7 binds Rhoq.
* Exoc7 acts indirectly on Slc2a4.
* Slc2a4 is linked to D-Glucose (relation type not given).
* Trip10 binds Rhoq.
* Trip10 acts indirectly on Slc2a4.
* Socs1 group (Socs1, Socs2, Socs3, Socs4) inhibits Insr by dephosphorylation.
* Insr activates Sh2b2, Cbl/Cblb, Shc1 group (Shc1, Shc2, Shc3, Shc4) and Irs1 group (Irs1, Irs2, Irs4, 119824895 [IRS3]) by phosphorylation.
* Sh2b2 activates and inhibits Cbl/Cblb.
* Irs1 group activates Grb2 and Pik3cd group (Pik3cd, Pik3cb, Pik3ca, Pik3r1, Pik3r2, 119817743 [PIK3R1_2_3]).
* Pik3cd group activates Prkcz/Prkci, Pdpk1 and the complex of Rptor + Mtor via Phosphatidylinositol-3,4,5-trisphosphate.
* Prkcz/Prkci indirectly activates Slc2a4.
* Prkcz/Prkci acts indirectly on Srebf1.
* Srebf1 indirectly activates Acaca/Acacb, Fasn, Pklr and Hk1 group (Hk1, Hkdc1, Hk3, Hk2, Gck).
* Pdpk1 activates Akt1/Akt2/Akt3 and Rps6kb2/Rps6kb1 by phosphorylation.
* Pdpk1 activates Prkcz/Prkci by phosphorylation.
* Akt1/Akt2/Akt3 activates Pde3b and the complex of Rptor + Mtor by phosphorylation.
* Akt1/Akt2/Akt3 inhibits Foxo1, Gsk3b, Bad and Tsc2 by phosphorylation.
* Akt1/Akt2/Akt3 acts indirectly on Ppp1ca group (Ppp1ca, Ppp1cc, Ppp1cb, Ppp1r3a, Ppp1r3d, Ppp1r3c, Ppp1r3b, Ppp1r3e, Ppp1r3f, 119804974 [PPP1C]) and Slc2a4.
* Gsk3b inhibits Gys2/Gys1 by phosphorylation.
* Gys2/Gys1 activates Starch.
* Foxo1 dissociates from Ppargc1a.
* Foxo1 induces expression of G6pc2/G6pc1/G6pc3, Fbp2/Fbp1 and Pck1/Pck2.
* Ppp1ca group inhibits Phkg1 group (Phkg1, Phkg2, Calm3, Calm2, Calml4, Calml3, Calm1, Phkb, Phka2, Phka1, 119809106 [CALM], 119815477 [CALM], 119817552 [CALM]) by dephosphorylation.
* Ppp1ca group activates Gys2/Gys1 by dephosphorylation.
* Phkg1 group activates Pygb/Pygm/Pygl by phosphorylation.
* Pygb/Pygm/Pygl inhibits Starch.
* Pde3b inhibits 3',5'-Cyclic AMP.
* 3',5'-Cyclic AMP activates Prkacb group (Prkacb, Prkaca, Prkar2a, Prkar1a, Prkar2b, Prkar1b).
* Prkacb group activates Lipe by phosphorylation.
* The complex of Rptor + Mtor activates Rps6kb2/Rps6kb1 by phosphorylation.
* The complex of Rptor + Mtor inhibits Eif4ebp1 by phosphorylation.
* Eif4ebp1 inhibits Eif4e group (Eif4e, Eif4e1b, Eif4e2, 119805270 [EIF4E], 119805282 [EIF4E], 119826625 [EIF4E]).
* Rps6kb2/Rps6kb1 activates Rps6 group (Rps6, 119821193 [RP-S6e], 119807118 [RP-S6e], 119800250 [RP-S6e]).
* Grb2 activates Sos2/Sos1.
* Sos2/Sos1 activates Hras group (Hras, Kras, Nras, 119804230 [KRAS]).
* Hras group activates Braf group (Braf, Raf1, Araf, 119805902 [RAF1]).
* Braf group activates Map2k1/Map2k2 by phosphorylation.
* Map2k1/Map2k2 activates Mapk1/Mapk3 by phosphorylation.
* Mapk1/Mapk3 activates Mknk1/Mknk2 and Elk1 by phosphorylation.
* Mknk1/Mknk2 activates Eif4e group by phosphorylation.
* Shc1 group activates Grb2.
* Ptpn1 inhibits Insr and Irs1 group by dephosphorylation.
* Inppl1 inhibits Phosphatidylinositol-3,4,5-trisphosphate.
* Inpp5a inhibits Phosphatidylinositol-3,4,5-trisphosphate.
* Prkaa2 group (Prkaa2, Prkaa1, Prkab2, Prkab1, Prkag3, Prkag1, Prkag2) inhibits Acaca/Acacb by phosphorylation.
* Ins activates Insr.
* Mapk9/Mapk10/Mapk8 inhibits Irs1 group by phosphorylation.
* Ikbkb inhibits Irs1 group by phosphorylation.
* Ptprf inhibits Insr and Irs1 group by dephosphorylation.
* Ptprf acts indirectly on Shc1 group.
* The complex of Tsc2 + Tsc1 inhibits Rheb.
* Rheb activates the complex of Rptor + Mtor.

[Genes]
* Ins (119805421): insulin [K04526]
* Insr (119825604): insulin receptor isoform X1 [K04527; EC 2.7.10.1]
* Irs1 (119820738): insulin receptor substrate 1 [K16172]
* Irs2 (119813278): insulin receptor substrate 2 [K07187]
* 119824895: insulin receptor substrate 1-like [K17445]
* Irs4 (119805566): LOW QUALITY PROTEIN: insulin receptor substrate 4 [K17446]
* Pik3r1 (119808979): phosphatidylinositol 3-kinase regulatory subunit alpha isoform X1 [K02649]
* 119817743: phosphoinositide-3-kinase regulatory subunit alpha/beta/delta [K02649]
* Pik3r2 (119812102): phosphatidylinositol 3-kinase regulatory subunit beta [K02649]
* Pik3cd (119816315): phosphatidylinositol 4,5-bisphosphate 3-kinase catalytic subunit delta isoform isoform X1 [K00922; EC 2.7.1.153]
* Pik3cb (119810503): phosphatidylinositol 4,5-bisphosphate 3-kinase catalytic subunit beta isoform isoform X1 [K00922; EC 2.7.1.153]
* Pik3ca (119826317): LOW QUALITY PROTEIN: phosphatidylinositol 4,5-bisphosphate 3-kinase catalytic subunit alpha isoform [K00922; EC 2.7.1.153]
* Pdpk1 (119813044): 3-phosphoinositide-dependent protein kinase 1 [K06276; EC 2.7.11.1]
* Akt1 (119818643): RAC-alpha serine/threonine-protein kinase isoform X1 [K04456; EC 2.7.11.1]
* Akt2 (119820487): RAC-beta serine/threonine-protein kinase [K04456; EC 2.7.11.1]
* Akt3 (119827246): RAC-gamma serine/threonine-protein kinase isoform X1 [K04456; EC 2.7.11.1]
* Gsk3b (119824224): LOW QUALITY PROTEIN: glycogen synthase kinase-3 beta [K03083; EC 2.7.11.26]
* Gys2 (119808488): glycogen [starch] synthase, liver [K00693; EC 2.4.1.11]
* Gys1 (119802804): glycogen [starch] synthase, muscle [K00693; EC 2.4.1.11]
* Ppp1ca (119801984): serine/threonine-protein phosphatase PP1-alpha catalytic subunit [K06269; EC 3.1.3.16]
* 119804974: serine/threonine-protein phosphatase PP1-gamma catalytic subunit-like [K06269; EC 3.1.3.16]
* Ppp1cc (119825387): serine/threonine-protein phosphatase PP1-gamma catalytic subunit [K06269; EC 3.1.3.16]
* Ppp1cb (119807529): serine/threonine-protein phosphatase PP1-beta catalytic subunit [K06269; EC 3.1.3.16]
* Ppp1r3a (119808444): LOW QUALITY PROTEIN: protein phosphatase 1 regulatory subunit 3A [K07189]
* Ppp1r3d (119815667): protein phosphatase 1 regulatory subunit 3D [K07189]
* Ppp1r3c (119802581): protein phosphatase 1 regulatory subunit 3C [K07189]
* Ppp1r3b (119812582): protein phosphatase 1 regulatory subunit 3B [K07189]
* Ppp1r3e (119800148): protein phosphatase 1 regulatory subunit 3E [K07189]
* Ppp1r3f (119805527): protein phosphatase 1 regulatory subunit 3F [K17453]
* Phkg1 (119825273): phosphorylase b kinase gamma catalytic chain, skeletal muscle/heart isoform [K00871; EC 2.7.11.19]
* Phkg2 (119807018): phosphorylase b kinase gamma catalytic chain, liver/testis isoform isoform X1 [K00871; EC 2.7.11.19]
* Phkb (119801764): phosphorylase b kinase regulatory subunit beta isoform X1 [K07190]
* Phka2 (119804574): phosphorylase b kinase regulatory subunit alpha, liver isoform isoform X1 [K07190]
* Phka1 (119804692): phosphorylase b kinase regulatory subunit alpha, skeletal muscle isoform isoform X1 [K07190]
* Calm3 (119821021): calmodulin-3 [K02183]
* Calm2 (119808332): calmodulin-2 [K02183]
* Calml4 (119808754): calmodulin-like protein 4 [K02183]
* 119809106: calmodulin-1 [K02183]
* 119815477: calmodulin-1 [K02183]
* Calml3 (119817551): calmodulin-like protein 3 [K02183]
* 119817552: calmodulin-4-like [K02183]
* Calm1 (119818370): calmodulin-1 [K02183]
* Pygb (119814546): glycogen phosphorylase, brain form [K00688; EC 2.4.1.1]
* Pygm (119814614): glycogen phosphorylase, muscle form [K00688; EC 2.4.1.1]
* Pygl (119818423): glycogen phosphorylase, liver form [K00688; EC 2.4.1.1]
* Pde3b (119807439): LOW QUALITY PROTEIN: cGMP-inhibited 3',5'-cyclic phosphodiesterase B [K13296; EC 3.1.4.17]
* Prkacb (119800975): LOW QUALITY PROTEIN: cAMP-dependent protein kinase catalytic subunit beta [K04345; EC 2.7.11.11]
* Prkaca (119802004): cAMP-dependent protein kinase catalytic subunit alpha [K04345; EC 2.7.11.11]
* Prkar2a (119810173): cAMP-dependent protein kinase type II-alpha regulatory subunit [K04739]
* Prkar1a (119811913): cAMP-dependent protein kinase type I-alpha regulatory subunit [K04739]
* Prkar2b (119818740): cAMP-dependent protein kinase type II-beta regulatory subunit [K04739]
* Prkar1b (119825300): cAMP-dependent protein kinase type I-beta regulatory subunit [K04739]
* Lipe (119820308): hormone-sensitive lipase isoform X1 [K07188; EC 3.1.1.79]
* Prkcz (119816609): protein kinase C zeta type [K18952; EC 2.7.11.13]
* Prkci (119826655): protein kinase C iota type [K06069; EC 2.7.11.13]
* Slc2a4 (119812189): solute carrier family 2, facilitated glucose transporter member 4 isoform X1 [K07191]
* Flot1 (119822742): flotillin-1 [K07192]
* Flot2 (119811914): flotillin-2 isoform X1 [K07192]
* Sh2b2 (119825332): SH2B adapter protein 2 [K07193]
* Sorbs1 (119817058): sorbin and SH3 domain-containing protein 1 isoform X1 [K06086]
* Cbl (119809631): E3 ubiquitin-protein ligase CBL isoform X1 [K04707; EC 2.3.2.27]
* Cblb (119824571): E3 ubiquitin-protein ligase CBL-B isoform X1 [K22517; EC 2.3.2.27]
* Crk (119811835): adapter molecule crk isoform X1 [K04438]
* Crkl (119824768): crk-like protein [K04438]
* Rapgef1 (119818619): rap guanine nucleotide exchange factor 1 isoform X1 [K06277]
* Rhoq (119806849): rho-related GTP-binding protein RhoQ isoform X1 [K07194]
* Exoc7 (119811839): exocyst complex component 7 [K07195]
* Trip10 (119803116): cdc42-interacting protein 4 isoform X1 [K07196]
* Srebf1 (119812590): sterol regulatory element-binding protein 1 isoform X1 [K07197]
* Acaca (119811154): acetyl-CoA carboxylase 1 isoform X1 [K11262; EC 6.4.1.2, 6.3.4.14, 2.1.3.15]
* Acacb (119824641): LOW QUALITY PROTEIN: acetyl-CoA carboxylase 2 [K01946; EC 6.4.1.2, 6.3.4.14, 2.1.3.15]
* Fasn (119811347): fatty acid synthase [K00665; EC 2.3.1.85]
* Pklr (119801202): pyruvate kinase PKLR [K12406; EC 2.7.1.40]
* Hk1 (119822689): hexokinase-1 [K00844; EC 2.7.1.1]
* Hkdc1 (119822980): hexokinase HKDC1 [K00844; EC 2.7.1.1]
* Hk3 (119817811): LOW QUALITY PROTEIN: hexokinase-3 [K00844; EC 2.7.1.1]
* Hk2 (119806784): hexokinase-2 [K00844; EC 2.7.1.1]
* Gck (119820164): hexokinase-4 [K12407; EC 2.7.1.2]
* Prkaa2 (119816370): 5'-AMP-activated protein kinase catalytic subunit alpha-2 isoform X1 [K07198; EC 2.7.11.31]
* Prkaa1 (119810200): 5'-AMP-activated protein kinase catalytic subunit alpha-1 isoform X1 [K07198; EC 2.7.11.31]
* Prkab2 (119801352): 5'-AMP-activated protein kinase subunit beta-2 isoform X1 [K07199]
* Prkab1 (119825157): 5'-AMP-activated protein kinase subunit beta-1 [K07199]
* Prkag3 (119820999): 5'-AMP-activated protein kinase subunit gamma-3 [K07200]
* Prkag1 (119822790): 5'-AMP-activated protein kinase subunit gamma-1 isoform X1 [K07200]
* Prkag2 (119806497): 5'-AMP-activated protein kinase subunit gamma-2 isoform X1 [K07200]
* Foxo1 (119826452): forkhead box protein O1 [K07201]
* Ppargc1a (119809862): peroxisome proliferator-activated receptor gamma coactivator 1-alpha isoform X1 [K07202]
* G6pc2 (119819699): LOW QUALITY PROTEIN: glucose-6-phosphatase 2 [K01084; EC 3.1.3.9]
* G6pc1 (119812167): glucose-6-phosphatase catalytic subunit 1 [K01084; EC 3.1.3.9]
* G6pc3 (119812873): glucose-6-phosphatase 3 [K01084; EC 3.1.3.9]
* Fbp2 (119817030): fructose-1,6-bisphosphatase isozyme 2 [K03841; EC 3.1.3.11]
* Fbp1 (119817693): fructose-1,6-bisphosphatase 1 [K03841; EC 3.1.3.11]
* Pck1 (119814634): phosphoenolpyruvate carboxykinase, cytosolic [GTP] [K01596; EC 4.1.1.32]
* Pck2 (119800022): phosphoenolpyruvate carboxykinase [GTP], mitochondrial isoform X1 [K01596; EC 4.1.1.32]
* Mtor (119816408): serine/threonine-protein kinase mTOR [K07203; EC 2.7.11.1]
* Rptor (119813137): LOW QUALITY PROTEIN: regulatory-associated protein of mTOR [K07204]
* Rps6kb2 (119814876): ribosomal protein S6 kinase beta-2 isoform X1 [K04688; EC 2.7.11.1]
* Rps6kb1 (119813254): ribosomal protein S6 kinase beta-1 isoform X1 [K04688; EC 2.7.11.1]
* 119821193: 40S ribosomal protein S6-like [K02991]
* Rps6 (119818034): 40S ribosomal protein S6 [K02991]
* 119807118: 40S ribosomal protein S6-like [K02991]
* 119800250: 40S ribosomal protein S6-like [K02991]
* Eif4ebp1 (119813700): eukaryotic translation initiation factor 4E-binding protein 1 [K07205]
* Eif4e (119801210): eukaryotic translation initiation factor 4E [K03259]
* Eif4e1b (119817130): eukaryotic translation initiation factor 4E type 1B [K03259]
* 119805270: LOW QUALITY PROTEIN: eukaryotic translation initiation factor 4E-like [K03259]
* 119805282: LOW QUALITY PROTEIN: eukaryotic translation initiation factor 4E-like [K03259]
* 119826625: eukaryotic translation initiation factor 4E-like [K03259]
* Eif4e2 (119820579): eukaryotic translation initiation factor 4E type 2 isoform X1 [K03259]
* Tsc1 (119818627): hamartin isoform X1 [K07206]
* Tsc2 (119811857): tuberin isoform X1 [K07207]
* Rheb (119807890): GTP-binding protein Rheb [K07208]
* Bad (119820525): bcl2-associated agonist of cell death isoform X1 [K02158]
* Shc1 (119800744): SHC-transforming protein 1 isoform X1 [K06279]
* Shc2 (119825434): SHC-transforming protein 2 [K17447]
* Shc3 (119817129): SHC-transforming protein 3 [K17448]
* Shc4 (119815646): SHC-transforming protein 4 isoform X1 [K17449]
* Grb2 (119813014): growth factor receptor-bound protein 2 [K04364]
* Sos2 (119818434): son of sevenless homolog 2 isoform X1 [K03099]
* Sos1 (119806329): LOW QUALITY PROTEIN: son of sevenless homolog 1 [K03099]
* Hras (119800249): GTPase HRas isoform X1 [K02833]
* 119804230: GTPase KRas [K07827]
* Kras (119806318): GTPase KRas isoform X1 [K07827]
* Nras (119801497): GTPase NRas [K07828]
* Araf (119805132): serine/threonine-protein kinase A-Raf isoform X1 [K08845; EC 2.7.11.1]
* Braf (119806667): LOW QUALITY PROTEIN: serine/threonine-protein kinase B-raf [K04365; EC 2.7.11.1]
* Raf1 (119808272): RAF proto-oncogene serine/threonine-protein kinase isoform X1 [K04366; EC 2.7.11.1]
* 119805902: RAF proto-oncogene serine/threonine-protein kinase [K04366; EC 2.7.11.1]
* Map2k1 (119809903): dual specificity mitogen-activated protein kinase kinase 1 [K04368; EC 2.7.12.2]
* Map2k2 (119827491): dual specificity mitogen-activated protein kinase kinase 2 [K04369; EC 2.7.12.2]
* Mapk1 (119824680): mitogen-activated protein kinase 1 [K04371; EC 2.7.11.24]
* Mapk3 (119813356): mitogen-activated protein kinase 3 [K04371; EC 2.7.11.24]
* Mknk1 (119816390): MAP kinase-interacting serine/threonine-protein kinase 1 [K04372; EC 2.7.11.1]
* Mknk2 (119817893): MAP kinase-interacting serine/threonine-protein kinase 2 [K04372; EC 2.7.11.1]
* Elk1 (119804537): ETS domain-containing protein Elk-1 isoform X1 [K04375]
* Socs1 (119813226): suppressor of cytokine signaling 1 [K04694]
* Socs2 (119803710): LOW QUALITY PROTEIN: suppressor of cytokine signaling 2 [K04695]
* Socs3 (119812431): suppressor of cytokine signaling 3 [K04696]
* Socs4 (119800354): suppressor of cytokine signaling 4 [K04697]
* Ptpn1 (119814862): tyrosine-protein phosphatase non-receptor type 1 isoform X1 [K05696; EC 3.1.3.48]
* Ptprf (119816980): receptor-type tyrosine-protein phosphatase F isoform X1 [K05695; EC 3.1.3.48]
* Mapk9 (119811270): LOW QUALITY PROTEIN: mitogen-activated protein kinase 9 [K04440; EC 2.7.11.24]
* Mapk10 (119813574): mitogen-activated protein kinase 10 [K04440; EC 2.7.11.24]
* Mapk8 (119827427): mitogen-activated protein kinase 8 isoform X1 [K04440; EC 2.7.11.24]
* Ikbkb (119812324): inhibitor of nuclear factor kappa-B kinase subunit beta [K07209; EC 2.7.11.10]
* Inppl1 (119821992): phosphatidylinositol 3,4,5-trisphosphate 5-phosphatase 2 isoform X1 [K15909; EC 3.1.3.86]
* Inpp5a (119817202): inositol polyphosphate-5-phosphatase A [K01106; EC 3.1.3.56]

[Compounds on the reference map, across all species]
D-Glucose; Starch; 3',5'-Cyclic AMP; Phosphatidylinositol-3,4,5-trisphosphate

[Related pathways]
* Glycolysis / Gluconeogenesis; Fatty acid biosynthesis; Starch and sucrose metabolism; MAPK signaling pathway; Phosphatidylinositol signaling system; Apoptosis
